Biotin metabolism in Proteus mirabilis AOUC 001
Subsystem of AGORA2 Proteus mirabilis AOUC 001, a genome-scale metabolic model of Proteus mirabilis AOUC 001, version 2.01. It holds 5 reactions and 8 genes.
Reactions are grouped by the subsystem they have in other AGORA2 strains.

1. 8-amino-7-oxononanoate synthase, EC 2.3.1.47
   L-alanine + H+ + Pimeloyl-CoA <-> 8-Amino-7-oxononanoate + CO2 + CoA  (cytoplasm)
   Genes: Proteus_mirabilis_AOUC_001__.RAST.CDS.2640

2. adenosylmethionine-8-amino-7-oxononanoate transaminase, EC 2.6.1.62
   8-Amino-7-oxononanoate + S-Adenosyl-L-methionine <-> S-Adenosyl-4-methylthio-2-oxobutanoate + 7,8-Diaminononanoate  (cytoplasm)
   Genes: Proteus_mirabilis_AOUC_001__.RAST.CDS.2642

3. dethiobiotin synthase, EC 6.3.3.3
   ATP + CO2 + 7,8-Diaminononanoate -> ADP + Dethiobiotin + 3 H+ + phosphate  (cytoplasm)
   Genes: Proteus_mirabilis_AOUC_001__.RAST.CDS.2638 or Proteus_mirabilis_AOUC_001__.RAST.CDS.1852

4. Biotin synthase, EC 2.8.1.6
   S-Adenosyl-L-methionine + Dethiobiotin + Sulfur -> Biotin + 5-Deoxyadenosine + H+ + L-methionine  (cytoplasm)
   Genes: Proteus_mirabilis_AOUC_001__.RAST.CDS.2641

5. biotin-carboxyl-carrier-protein:carbon-dioxide ligase (ADP-forming)
   Holocarboxylase (biotin covalent bound to Lys residue of apoC) + ATP + Bicarbonate -> ADP + Carboxybiotin-carboxyl-carrier protein + H+ + phosphate  (cytoplasm)
   Genes: Proteus_mirabilis_AOUC_001__.RAST.CDS.3784 and Proteus_mirabilis_AOUC_001__.RAST.CDS.3433 and unknown gene and Proteus_mirabilis_AOUC_001__.RAST.CDS.3434